Regulon: Gorai.001G176500 targets
Species: Gossypium raimondii
Database: PlantRegMap
Method: promoter scan with the factor's binding motif, no further support

Genes with the motif in their promoter (1229):
Gorai.001G005000, Gorai.001G007900, Gorai.001G008200, Gorai.001G011000, Gorai.001G018300, Gorai.001G018600, Gorai.001G021900, Gorai.001G023200, Gorai.001G023700, Gorai.001G024400, Gorai.001G028000, Gorai.001G033200, Gorai.001G033900, Gorai.001G060100, Gorai.001G061300, Gorai.001G061400, Gorai.001G061600, Gorai.001G067000, Gorai.001G075000, Gorai.001G079200, Gorai.001G080400, Gorai.001G080500, Gorai.001G080700, Gorai.001G083000, Gorai.001G083900,
Gorai.001G086200, Gorai.001G086300, Gorai.001G094500, Gorai.001G095300, Gorai.001G095900, Gorai.001G102800, Gorai.001G103200, Gorai.001G104800, Gorai.001G105200, Gorai.001G117600, Gorai.001G124400, Gorai.001G125200, Gorai.001G126400, Gorai.001G128000, Gorai.001G128600, Gorai.001G131600, Gorai.001G135000, Gorai.001G135600, Gorai.001G137000, Gorai.001G140600, Gorai.001G142000, Gorai.001G152700, Gorai.001G153700, Gorai.001G156700, Gorai.001G162700,
Gorai.001G162800, Gorai.001G164600, Gorai.001G165800, Gorai.001G167300, Gorai.001G167800, Gorai.001G171000, Gorai.001G171100, Gorai.001G173500, Gorai.001G178500, Gorai.001G179700, Gorai.001G179800, Gorai.001G181000, Gorai.001G182400, Gorai.001G182900, Gorai.001G183800, Gorai.001G184600, Gorai.001G184900, Gorai.001G190400, Gorai.001G197100, Gorai.001G202700, Gorai.001G205100, Gorai.001G205700, Gorai.001G208800, Gorai.001G213100, Gorai.001G213300,
Gorai.001G213600, Gorai.001G216100, Gorai.001G218600, Gorai.001G225500, Gorai.001G226700, Gorai.001G229400, Gorai.001G230100, Gorai.001G231000, Gorai.001G234100, Gorai.001G234400, Gorai.001G243500, Gorai.001G249400, Gorai.001G256900, Gorai.001G258100, Gorai.001G266600, Gorai.001G266900, Gorai.001G269500, Gorai.001G272400, Gorai.001G275900, Gorai.001G276600, Gorai.001G276700, Gorai.001G276800, Gorai.002G008900, Gorai.002G009200, Gorai.002G013400,
Gorai.002G015500, Gorai.002G020900, Gorai.002G022600, Gorai.002G023800, Gorai.002G024700, Gorai.002G025900, Gorai.002G030600, Gorai.002G030700, Gorai.002G031000, Gorai.002G031700, Gorai.002G035000, Gorai.002G036600, Gorai.002G040400, Gorai.002G045500, Gorai.002G053500, Gorai.002G055000, Gorai.002G060600, Gorai.002G065300, Gorai.002G067900, Gorai.002G068300, Gorai.002G071600, Gorai.002G073400, Gorai.002G082300, Gorai.002G090100, Gorai.002G100500,
Gorai.002G100700, Gorai.002G117400, Gorai.002G120600, Gorai.002G123100, Gorai.002G124300, Gorai.002G139900, Gorai.002G141200, Gorai.002G141600, Gorai.002G142700, Gorai.002G144100, Gorai.002G146500, Gorai.002G149100, Gorai.002G152100, Gorai.002G152200, Gorai.002G158200, Gorai.002G167000, Gorai.002G176800, Gorai.002G180900, Gorai.002G185300, Gorai.002G187900, Gorai.002G193500, Gorai.002G197700, Gorai.002G204200, Gorai.002G207000, Gorai.002G207500,
Gorai.002G213400, Gorai.002G214100, Gorai.002G215100, Gorai.002G221000, Gorai.002G223700, Gorai.002G223800, Gorai.002G227300, Gorai.002G230400, Gorai.002G233600, Gorai.002G236200, Gorai.002G239600, Gorai.002G240000, Gorai.002G244700, Gorai.002G247900, Gorai.002G249000, Gorai.002G249800, Gorai.002G250900, Gorai.002G255000, Gorai.002G256500, Gorai.002G256800, Gorai.002G259800, Gorai.002G268600, Gorai.003G005600, Gorai.003G009300, Gorai.003G012400,
Gorai.003G015600, Gorai.003G015900, Gorai.003G023900, Gorai.003G024600, Gorai.003G024900, Gorai.003G025700, Gorai.003G026100, Gorai.003G026500, Gorai.003G027900, Gorai.003G030200, Gorai.003G031400, Gorai.003G032800, Gorai.003G032900, Gorai.003G034100, Gorai.003G035300, Gorai.003G038000, Gorai.003G042700, Gorai.003G045400, Gorai.003G046600, Gorai.003G048400, Gorai.003G051700, Gorai.003G058000, Gorai.003G065400, Gorai.003G072400, Gorai.003G083600,
Gorai.003G085500, Gorai.003G102000, Gorai.003G104300, Gorai.003G107900, Gorai.003G119300, Gorai.003G124900, Gorai.003G130900, Gorai.003G131400, Gorai.003G133300, Gorai.003G134200, Gorai.003G142300, Gorai.003G142600, Gorai.003G155300, Gorai.003G159300, Gorai.003G166200, Gorai.003G168300, Gorai.003G169500, Gorai.003G171800, Gorai.003G172300, Gorai.003G172500, Gorai.003G172900, Gorai.003G173000, Gorai.003G174000, Gorai.003G179200, Gorai.003G182200,
Gorai.003G182500, Gorai.003G184600, Gorai.003G185800, Gorai.004G004500, Gorai.004G007400, Gorai.004G009200, Gorai.004G009900, Gorai.004G016100, Gorai.004G017800, Gorai.004G019100, Gorai.004G027200, Gorai.004G034800, Gorai.004G036900, Gorai.004G041300, Gorai.004G041700, Gorai.004G047700, Gorai.004G049300, Gorai.004G049600, Gorai.004G052700, Gorai.004G057000, Gorai.004G057100, Gorai.004G057200, Gorai.004G060200, Gorai.004G062300, Gorai.004G065300,
Gorai.004G067900, Gorai.004G072500, Gorai.004G073400, Gorai.004G079400, Gorai.004G079800, Gorai.004G080500, Gorai.004G081800, Gorai.004G083300, Gorai.004G085000, Gorai.004G085900, Gorai.004G088400, Gorai.004G092200, Gorai.004G094200, Gorai.004G098300, Gorai.004G106700, Gorai.004G106800, Gorai.004G119700, Gorai.004G122300, Gorai.004G123600, Gorai.004G130600, Gorai.004G132500, Gorai.004G133600, Gorai.004G133700, Gorai.004G138600, Gorai.004G140400,
Gorai.004G145500, Gorai.004G145600, Gorai.004G145700, Gorai.004G154200, Gorai.004G158000, Gorai.004G159700, Gorai.004G160000, Gorai.004G165800, Gorai.004G169200, Gorai.004G171200, Gorai.004G174400, Gorai.004G176200, Gorai.004G177100, Gorai.004G177800, Gorai.004G184400, Gorai.004G188400, Gorai.004G194300, Gorai.004G195100, Gorai.004G196100, Gorai.004G196200, Gorai.004G202200, Gorai.004G203800, Gorai.004G210000, Gorai.004G214100, Gorai.004G214700,
Gorai.004G225800, Gorai.004G231500, Gorai.004G232000, Gorai.004G234800, Gorai.004G240000, Gorai.004G241300, Gorai.004G243000, Gorai.004G246900, Gorai.004G250100, Gorai.004G251700, Gorai.004G255600, Gorai.004G257300, Gorai.004G261300, Gorai.004G263300, Gorai.004G263600, Gorai.004G264200, Gorai.004G264400, Gorai.004G267100, Gorai.004G272900, Gorai.004G280600, Gorai.004G281700, Gorai.004G283900, Gorai.004G284200, Gorai.004G285500, Gorai.004G285600,
Gorai.004G287800, Gorai.004G288700, Gorai.004G289000, Gorai.005G000600, Gorai.005G005500, Gorai.005G008900, Gorai.005G010300, Gorai.005G010400, Gorai.005G010700, Gorai.005G010800, Gorai.005G012600, Gorai.005G012700, Gorai.005G013700, Gorai.005G014000, Gorai.005G016900, Gorai.005G023000, Gorai.005G030900, Gorai.005G034400, Gorai.005G034500, Gorai.005G034900, Gorai.005G037000, Gorai.005G041200, Gorai.005G042900, Gorai.005G046400, Gorai.005G056000,
Gorai.005G057700, Gorai.005G059300, Gorai.005G060700, Gorai.005G064200, Gorai.005G068400, Gorai.005G070000, Gorai.005G070600, Gorai.005G071300, Gorai.005G073100, Gorai.005G086100, Gorai.005G086400, Gorai.005G086700, Gorai.005G086800, Gorai.005G093100, Gorai.005G097100, Gorai.005G097900, Gorai.005G108400, Gorai.005G111700, Gorai.005G112200, Gorai.005G116900, Gorai.005G118900, Gorai.005G119400, Gorai.005G122000, Gorai.005G126200, Gorai.005G126600,
Gorai.005G131000, Gorai.005G136400, Gorai.005G144500, Gorai.005G144700, Gorai.005G159200, Gorai.005G169900, Gorai.005G171900, Gorai.005G173900, Gorai.005G178800, Gorai.005G181700, Gorai.005G185200, Gorai.005G188500, Gorai.005G188600, Gorai.005G193900, Gorai.005G194500, Gorai.005G202000, Gorai.005G202400, Gorai.005G207500, Gorai.005G207900, Gorai.005G209400, Gorai.005G213200, Gorai.005G215300, Gorai.005G215700, Gorai.005G218100, Gorai.005G224600,
Gorai.005G225700, Gorai.005G227800, Gorai.005G227900, Gorai.005G228000, Gorai.005G228500, Gorai.005G242700, Gorai.005G244700, Gorai.005G245100, Gorai.005G245900, Gorai.005G246800, Gorai.005G249100, Gorai.005G258200, Gorai.005G259000, Gorai.005G261600, Gorai.005G261900, Gorai.005G268300, Gorai.006G000700, Gorai.006G001700, Gorai.006G015700, Gorai.006G015900, Gorai.006G019700, Gorai.006G020400, Gorai.006G034100, Gorai.006G036700, Gorai.006G044000,
Gorai.006G044700, Gorai.006G050800, Gorai.006G052400, Gorai.006G059600, Gorai.006G062900, Gorai.006G064300, Gorai.006G085100, Gorai.006G085400, Gorai.006G086400, Gorai.006G088000, Gorai.006G089300, Gorai.006G103300, Gorai.006G107800, Gorai.006G112400, Gorai.006G114800, Gorai.006G116400, Gorai.006G120500, Gorai.006G120600, Gorai.006G123400, Gorai.006G125000, Gorai.006G136600, Gorai.006G136700, Gorai.006G139400, Gorai.006G140600, Gorai.006G143400,
Gorai.006G148200, Gorai.006G163700, Gorai.006G165500, Gorai.006G169800, Gorai.006G171600, Gorai.006G172800, Gorai.006G173200, Gorai.006G173800, Gorai.006G173900, Gorai.006G175400, Gorai.006G176100, Gorai.006G183100, Gorai.006G185100, Gorai.006G188900, Gorai.006G191400, Gorai.006G201000, Gorai.006G203300, Gorai.006G205200, Gorai.006G205700, Gorai.006G206300, Gorai.006G207700, Gorai.006G208300, Gorai.006G209500, Gorai.006G214900, Gorai.006G216700,
Gorai.006G218900, Gorai.006G223700, Gorai.006G224800, Gorai.006G225100, Gorai.006G226500, Gorai.006G226900, Gorai.006G234400, Gorai.006G240700, Gorai.006G241500, Gorai.006G243500, Gorai.006G245900, Gorai.006G246400, Gorai.006G253800, Gorai.006G255600, Gorai.006G265100, Gorai.006G265200, Gorai.006G266400, Gorai.006G267200, Gorai.006G269100, Gorai.007G004100, Gorai.007G007600, Gorai.007G018600, Gorai.007G021400, Gorai.007G027000, Gorai.007G030900,
Gorai.007G033000, Gorai.007G039200, Gorai.007G039600, Gorai.007G039900, Gorai.007G040200, Gorai.007G041100, Gorai.007G043500, Gorai.007G052200, Gorai.007G055600, Gorai.007G059200, Gorai.007G064000, Gorai.007G068500, Gorai.007G068600, Gorai.007G072000, Gorai.007G072100, Gorai.007G080100, Gorai.007G081200, Gorai.007G083400, Gorai.007G086100, Gorai.007G088400, Gorai.007G090500, Gorai.007G092900, Gorai.007G095200, Gorai.007G100800, Gorai.007G101300,
Gorai.007G101400, Gorai.007G103300, Gorai.007G103400, Gorai.007G106300, Gorai.007G107400, Gorai.007G111100, Gorai.007G112300, Gorai.007G116800, Gorai.007G119900, Gorai.007G121600, Gorai.007G125000, Gorai.007G131300, Gorai.007G132000, Gorai.007G132800, Gorai.007G143700, Gorai.007G144400, Gorai.007G149900, Gorai.007G150100, Gorai.007G151000, Gorai.007G152500, Gorai.007G154900, Gorai.007G155500, Gorai.007G156700, Gorai.007G157900, Gorai.007G161600,
Gorai.007G163000, Gorai.007G166300, Gorai.007G170000, Gorai.007G171900, Gorai.007G174100, Gorai.007G174800, Gorai.007G175700, Gorai.007G175800, Gorai.007G175900, Gorai.007G190100, Gorai.007G191200, Gorai.007G191300, Gorai.007G201100, Gorai.007G201800, Gorai.007G204600, Gorai.007G214000, Gorai.007G220300, Gorai.007G221500, Gorai.007G223100, Gorai.007G223400, Gorai.007G232700, Gorai.007G232800, Gorai.007G233400, Gorai.007G240600, Gorai.007G242400,
Gorai.007G261800, Gorai.007G262000, Gorai.007G262900, Gorai.007G267400, Gorai.007G278700, Gorai.007G282800, Gorai.007G296000, Gorai.007G300300, Gorai.007G300500, Gorai.007G309600, Gorai.007G310300, Gorai.007G311500, Gorai.007G312400, Gorai.007G314800, Gorai.007G318300, Gorai.007G318800, Gorai.007G321700, Gorai.007G321800, Gorai.007G322100, Gorai.007G322200, Gorai.007G322500, Gorai.007G323200, Gorai.007G326200, Gorai.007G329900, Gorai.007G346100,
Gorai.007G348400, Gorai.007G354900, Gorai.007G355100, Gorai.007G357200, Gorai.007G358200, Gorai.007G358300, Gorai.007G358400, Gorai.007G358500, Gorai.007G358800, Gorai.007G358900, Gorai.007G359000, Gorai.007G359200, Gorai.007G359500, Gorai.007G360100, Gorai.007G361600, Gorai.007G363700, Gorai.007G367600, Gorai.007G368800, Gorai.007G368900, Gorai.007G370300, Gorai.007G373100, Gorai.007G373400, Gorai.007G374300, Gorai.007G379700, Gorai.008G003400,
Gorai.008G004800, Gorai.008G007000, Gorai.008G009000, Gorai.008G009900, Gorai.008G011400, Gorai.008G014400, Gorai.008G014900, Gorai.008G019900, Gorai.008G021500, Gorai.008G021900, Gorai.008G023000, Gorai.008G024400, Gorai.008G025400, Gorai.008G027600, Gorai.008G030400, Gorai.008G030700, Gorai.008G032300, Gorai.008G042100, Gorai.008G043500, Gorai.008G048100, Gorai.008G057900, Gorai.008G059100, Gorai.008G062500, Gorai.008G065200, Gorai.008G066100,
Gorai.008G067600, Gorai.008G070000, Gorai.008G074000, Gorai.008G076100, Gorai.008G079500, Gorai.008G082000, Gorai.008G086600, Gorai.008G088200, Gorai.008G102000, Gorai.008G103200, Gorai.008G103300, Gorai.008G106600, Gorai.008G107000, Gorai.008G110400, Gorai.008G111200, Gorai.008G112100, Gorai.008G112400, Gorai.008G112600, Gorai.008G114200, Gorai.008G116100, Gorai.008G116500, Gorai.008G127300, Gorai.008G131300, Gorai.008G136400, Gorai.008G138600,
Gorai.008G139500, Gorai.008G139700, Gorai.008G141900, Gorai.008G143500, Gorai.008G146800, Gorai.008G147100, Gorai.008G149000, Gorai.008G153500, Gorai.008G153800, Gorai.008G154100, Gorai.008G160200, Gorai.008G161300, Gorai.008G162300, Gorai.008G162900, Gorai.008G174800, Gorai.008G174900, Gorai.008G175600, Gorai.008G176500, Gorai.008G191400, Gorai.008G191500, Gorai.008G193100, Gorai.008G195200, Gorai.008G195300, Gorai.008G196100, Gorai.008G200000,
Gorai.008G210000, Gorai.008G210400, Gorai.008G211000, Gorai.008G213800, Gorai.008G216700, Gorai.008G221400, Gorai.008G221800, Gorai.008G224300, Gorai.008G227200, Gorai.008G228900, Gorai.008G232100, Gorai.008G232300, Gorai.008G236800, Gorai.008G241900, Gorai.008G242700, Gorai.008G243900, Gorai.008G246800, Gorai.008G247500, Gorai.008G247800, Gorai.008G250300, Gorai.008G250800, Gorai.008G254800, Gorai.008G259300, Gorai.008G261800, Gorai.008G264700,
Gorai.008G265200, Gorai.008G266000, Gorai.008G266400, Gorai.008G274300, Gorai.008G276900, Gorai.008G283000, Gorai.008G283200, Gorai.008G283700, Gorai.008G284500, Gorai.008G286700, Gorai.008G292600, Gorai.008G295600, Gorai.008G298600, Gorai.009G001900, Gorai.009G010200, Gorai.009G020000, Gorai.009G020800, Gorai.009G020900, Gorai.009G021800, Gorai.009G023700, Gorai.009G025600, Gorai.009G027500, Gorai.009G032400, Gorai.009G032700, Gorai.009G032800,
Gorai.009G037000, Gorai.009G041100, Gorai.009G041200, Gorai.009G042800, Gorai.009G044700, Gorai.009G045800, Gorai.009G046700, Gorai.009G050600, Gorai.009G058400, Gorai.009G063000, Gorai.009G066500, Gorai.009G067200, Gorai.009G068300, Gorai.009G068400, Gorai.009G069800, Gorai.009G069900, Gorai.009G072500, Gorai.009G080700, Gorai.009G081100, Gorai.009G082600, Gorai.009G085800, Gorai.009G089800, Gorai.009G091200, Gorai.009G095800, Gorai.009G096300,
Gorai.009G100100, Gorai.009G100300, Gorai.009G102600, Gorai.009G105500, Gorai.009G106200, Gorai.009G107900, Gorai.009G108400, Gorai.009G112300, Gorai.009G117100, Gorai.009G117400, Gorai.009G118400, Gorai.009G119900, Gorai.009G123700, Gorai.009G124900, Gorai.009G127700, Gorai.009G131900, Gorai.009G132000, Gorai.009G132600, Gorai.009G134600, Gorai.009G135400, Gorai.009G143700, Gorai.009G144800, Gorai.009G149300, Gorai.009G155400, Gorai.009G157500,
Gorai.009G162500, Gorai.009G166700, Gorai.009G171000, Gorai.009G173200, Gorai.009G173300, Gorai.009G174100, Gorai.009G178900, Gorai.009G181600, Gorai.009G186500, Gorai.009G187300, Gorai.009G188900, Gorai.009G191100, Gorai.009G193100, Gorai.009G195600, Gorai.009G195700, Gorai.009G196000, Gorai.009G199800, Gorai.009G201300, Gorai.009G207800, Gorai.009G207900, Gorai.009G209100, Gorai.009G210000, Gorai.009G212600, Gorai.009G218800, Gorai.009G222500,
Gorai.009G225800, Gorai.009G227200, Gorai.009G228200, Gorai.009G230000, Gorai.009G238300, Gorai.009G238800, Gorai.009G239500, Gorai.009G241900, Gorai.009G243100, Gorai.009G245100, Gorai.009G245200, Gorai.009G255100, Gorai.009G255400, Gorai.009G260400, Gorai.009G264900, Gorai.009G267400, Gorai.009G268100, Gorai.009G269000, Gorai.009G270500, Gorai.009G270800, Gorai.009G275200, Gorai.009G276000, Gorai.009G277900, Gorai.009G278000, Gorai.009G280100,
Gorai.009G281200, Gorai.009G281800, Gorai.009G288700, Gorai.009G293700, Gorai.009G294800, Gorai.009G295500, Gorai.009G297000, Gorai.009G300800, Gorai.009G302900, Gorai.009G310700, Gorai.009G310900, Gorai.009G311200, Gorai.009G321700, Gorai.009G339500, Gorai.009G341300, Gorai.009G344500, Gorai.009G344700, Gorai.009G351100, Gorai.009G351300, Gorai.009G353700, Gorai.009G353900, Gorai.009G359800, Gorai.009G367900, Gorai.009G369000, Gorai.009G374500,
Gorai.009G375200, Gorai.009G379200, Gorai.009G385000, Gorai.009G405800, Gorai.009G406200, Gorai.009G406900, Gorai.009G407200, Gorai.009G407400, Gorai.009G411800, Gorai.009G413100, Gorai.009G415300, Gorai.009G417800, Gorai.009G420000, Gorai.009G420100, Gorai.009G421400, Gorai.009G426800, Gorai.009G427200, Gorai.009G436000, Gorai.009G438900, Gorai.009G452500, Gorai.009G454500, Gorai.010G003200, Gorai.010G005500, Gorai.010G012900, Gorai.010G013700,
Gorai.010G014800, Gorai.010G016300, Gorai.010G017100, Gorai.010G017300, Gorai.010G019800, Gorai.010G021800, Gorai.010G028600, Gorai.010G029300, Gorai.010G031000, Gorai.010G032700, Gorai.010G035400, Gorai.010G036900, Gorai.010G043200, Gorai.010G048300, Gorai.010G054000, Gorai.010G054800, Gorai.010G062000, Gorai.010G063200, Gorai.010G065400, Gorai.010G073000, Gorai.010G077000, Gorai.010G082000, Gorai.010G086500, Gorai.010G088000, Gorai.010G092000,
Gorai.010G092800, Gorai.010G094200, Gorai.010G094400, Gorai.010G094800, Gorai.010G099100, Gorai.010G100100, Gorai.010G107600, Gorai.010G112600, Gorai.010G113900, Gorai.010G117200, Gorai.010G121700, Gorai.010G122500, Gorai.010G128400, Gorai.010G128900, Gorai.010G134900, Gorai.010G135500, Gorai.010G139800, Gorai.010G141100, Gorai.010G141200, Gorai.010G142200, Gorai.010G142400, Gorai.010G144700, Gorai.010G146200, Gorai.010G147400, Gorai.010G150000,
Gorai.010G151100, Gorai.010G155300, Gorai.010G161500, Gorai.010G161900, Gorai.010G162000, Gorai.010G162300, Gorai.010G163400, Gorai.010G164400, Gorai.010G164600, Gorai.010G165700, Gorai.010G166300, Gorai.010G166400, Gorai.010G166500, Gorai.010G167000, Gorai.010G167900, Gorai.010G168400, Gorai.010G169800, Gorai.010G176500, Gorai.010G178700, Gorai.010G183000, Gorai.010G190000, Gorai.010G190800, Gorai.010G192400, Gorai.010G195800, Gorai.010G202000,
Gorai.010G203200, Gorai.010G203300, Gorai.010G213200, Gorai.010G215300, Gorai.010G216600, Gorai.010G219500, Gorai.010G220700, Gorai.010G228000, Gorai.010G231600, Gorai.010G232300, Gorai.010G234700, Gorai.010G234800, Gorai.010G235000, Gorai.010G238900, Gorai.010G241100, Gorai.010G241400, Gorai.010G248200, Gorai.010G250700, Gorai.010G252200, Gorai.010G252400, Gorai.010G252600, Gorai.010G253900, Gorai.010G254300, Gorai.010G254800, Gorai.011G003400,
Gorai.011G004300, Gorai.011G005100, Gorai.011G006500, Gorai.011G007500, Gorai.011G011800, Gorai.011G013400, Gorai.011G019600, Gorai.011G019800, Gorai.011G021200, Gorai.011G025100, Gorai.011G025300, Gorai.011G026100, Gorai.011G026900, Gorai.011G030800, Gorai.011G033400, Gorai.011G045400, Gorai.011G051600, Gorai.011G052600, Gorai.011G053900, Gorai.011G054200, Gorai.011G060500, Gorai.011G061800, Gorai.011G063000, Gorai.011G065800, Gorai.011G065900,
Gorai.011G069000, Gorai.011G070300, Gorai.011G070700, Gorai.011G073100, Gorai.011G076200, Gorai.011G081100, Gorai.011G085700, Gorai.011G088900, Gorai.011G091700, Gorai.011G095700, Gorai.011G104800, Gorai.011G111800, Gorai.011G112100, Gorai.011G116900, Gorai.011G141700, Gorai.011G142600, Gorai.011G151600, Gorai.011G154600, Gorai.011G160700, Gorai.011G161400, Gorai.011G162500, Gorai.011G170200, Gorai.011G170700, Gorai.011G172700, Gorai.011G174100,
Gorai.011G175000, Gorai.011G176000, Gorai.011G178000, Gorai.011G179100, Gorai.011G181200, Gorai.011G184100, Gorai.011G184300, Gorai.011G185000, Gorai.011G186400, Gorai.011G192500, Gorai.011G196200, Gorai.011G200400, Gorai.011G216000, Gorai.011G228400, Gorai.011G233300, Gorai.011G234900, Gorai.011G240000, Gorai.011G244300, Gorai.011G244600, Gorai.011G245200, Gorai.011G246700, Gorai.011G253100, Gorai.011G255700, Gorai.011G261000, Gorai.011G269300,
Gorai.011G269700, Gorai.011G272400, Gorai.011G281900, Gorai.011G282500, Gorai.011G287200, Gorai.011G288300, Gorai.012G004100, Gorai.012G010400, Gorai.012G013500, Gorai.012G020200, Gorai.012G023000, Gorai.012G025700, Gorai.012G025800, Gorai.012G025900, Gorai.012G029300, Gorai.012G035800, Gorai.012G042500, Gorai.012G043800, Gorai.012G044600, Gorai.012G059300, Gorai.012G060800, Gorai.012G060900, Gorai.012G063500, Gorai.012G066100, Gorai.012G072300,
Gorai.012G077500, Gorai.012G077700, Gorai.012G078700, Gorai.012G080700, Gorai.012G095400, Gorai.012G101900, Gorai.012G104900, Gorai.012G109800, Gorai.012G113100, Gorai.012G113500, Gorai.012G119400, Gorai.012G121500, Gorai.012G124500, Gorai.012G126000, Gorai.012G132500, Gorai.012G138500, Gorai.012G143900, Gorai.012G146000, Gorai.012G153300, Gorai.012G158500, Gorai.012G160500, Gorai.012G161600, Gorai.012G164400, Gorai.012G166300, Gorai.012G169400,
Gorai.012G170700, Gorai.012G171300, Gorai.012G174000, Gorai.012G176200, Gorai.012G176700, Gorai.012G176900, Gorai.012G177100, Gorai.012G182200, Gorai.012G185100, Gorai.012G185900, Gorai.013G000700, Gorai.013G002600, Gorai.013G008400, Gorai.013G010000, Gorai.013G010700, Gorai.013G012900, Gorai.013G017000, Gorai.013G021000, Gorai.013G021100, Gorai.013G021800, Gorai.013G022100, Gorai.013G022700, Gorai.013G023400, Gorai.013G024700, Gorai.013G028900,
Gorai.013G029300, Gorai.013G030300, Gorai.013G032600, Gorai.013G033200, Gorai.013G037300, Gorai.013G037700, Gorai.013G042800, Gorai.013G043500, Gorai.013G047600, Gorai.013G047800, Gorai.013G051100, Gorai.013G055400, Gorai.013G068300, Gorai.013G072500, Gorai.013G074700, Gorai.013G080800, Gorai.013G080900, Gorai.013G083900, Gorai.013G085600, Gorai.013G089900, Gorai.013G096100, Gorai.013G102000, Gorai.013G104300, Gorai.013G104800, Gorai.013G107200,
Gorai.013G117300, Gorai.013G117400, Gorai.013G122600, Gorai.013G123200, Gorai.013G128400, Gorai.013G135300, Gorai.013G135400, Gorai.013G135500, Gorai.013G135600, Gorai.013G135900, Gorai.013G136100, Gorai.013G136300, Gorai.013G136500, Gorai.013G137900, Gorai.013G138900, Gorai.013G139300, Gorai.013G147200, Gorai.013G151200, Gorai.013G164700, Gorai.013G167900, Gorai.013G171100, Gorai.013G181900, Gorai.013G182100, Gorai.013G193000, Gorai.013G195600,
Gorai.013G197100, Gorai.013G208600, Gorai.013G210800, Gorai.013G211200, Gorai.013G211800, Gorai.013G219600, Gorai.013G219700, Gorai.013G226200, Gorai.013G232400, Gorai.013G237900, Gorai.013G242300, Gorai.013G243600, Gorai.013G248700, Gorai.013G251200, Gorai.013G255400, Gorai.013G264200, Gorai.013G264900, Gorai.013G267200, Gorai.013G268300, Gorai.013G268400, Gorai.013G272300, Gorai.N005800, Gorai.N009200, Gorai.N012200, Gorai.N020000,
Gorai.N023400, Gorai.N023500, Gorai.N024600, Gorai.N027100
